One subsystem of EMBL GEMs Bradyrhizobium oligotrophicum S58, a genome-scale metabolic model of Bradyrhizobium oligotrophicum S58: 4 reactions and 4 genes.
The model file names no subsystems; reactions are grouped by the subsystem or pathway that their identifiers have in BiGG, VMH, KEGG or MetaCyc, so a group may be only a fragment of its pathway.

reaction | equation | compartment | EC | gene rule | PMID
2 Methylprop 2 enoyl CoA  2 Methylbut 2 enoyl CoA | H2O + Trans-2-Methylbut-2-enoyl-CoA <=> (S)-3-Hydroxy-2-methylbutyryl-CoA | cytosol | 4.2.1.17 | S58_RS30160 or S58_RS25250 | -
3 hydroxyacyl CoA dehydrogenase  2 Methylacetoacetyl CoA | NAD+ + (S)-3-Hydroxy-2-methylbutyryl-CoA <=> H+ + NADH + 2-Methyl-3-acetoacetyl-CoA | cytosol | 1.1.1.35 | - | -
2-Methylacetyl-CoA thiolase | CoA + 2-Methyl-3-acetoacetyl-CoA => Acetyl-CoA + Propanoyl-CoA | cytosol | 2.3.1.9 | S58_RS32805 or S58_RS34705 | -
2-oxoisovalerate dehydrogenase (acylating; 3-methyl-2-oxopentanoate) | (S)-3-Methyl-2-oxopentanoate + CoA + NAD+ => CO2 + NADH + 2-Methylbutanoyl-CoA | cytosol | 1.2.1.25 | - | -

Genes: S58_RS30160, S58_RS25250, S58_RS32805, S58_RS34705

Subsystem: Valine, leucine and isoleucine degradation